MapMan bin: Protein biosynthesis > translation elongation > eEF5 poly-P/G elongation factor activity > regulatory eEF5 hypusination > deoxyhypusine hydroxylase
Species: Spirodela polyrhiza
Database: MapMan bin assignment (PLAZA 5.0)
Identifier: 17.5.3.2.2
Parent bin: Protein biosynthesis > translation elongation > eEF5 poly-P/G elongation factor activity > regulatory eEF5 hypusination

Genes assigned to this bin (1):
- Spipo1G0021200
